L-proline biosynthesis in Gongylonema pulchrum

Class: Amino-acid biosynthesis. Proteins placed by automatic annotation (unreviewed entries).

Sub-pathway: L-proline from L-glutamate 5-semialdehyde
Step 1 of 1: pyrroline-5-carboxylate reductase (EC 1.5.1.2). Genes: GPUH_LOCUS8178 (A0A183DHI9)
  L-proline + NADP(+) = (S)-1-pyrroline-5-carboxylate + NADPH + 2 H(+) [RHEA:14109]
  L-proline + NAD(+) = (S)-1-pyrroline-5-carboxylate + NADH + 2 H(+) [RHEA:14105]

Not placed at a step:
Other members. Genes: GPUH_LOCUS4770 (A0A183D7S8)
